A KEGG organism pathway
Organism: Geotalea daltonii (Prokaryotes > Bacteria > Thermodesulfobacteriota > Geotalea)
Projected from a reference pathway through KEGG orthologs, so not all of it need apply to this organism.

Genes:
* gspC (Geob_0897): general secretion pathway protein C [K02452]
* gspD (Geob_0896): general secretion pathway protein D [K02453]
* pulQ (Geob_2648): general secretion pathway protein D [K02453]
* gspE (Geob_0895): type II secretion system ATPase GspE [K02454; EC 7.4.2.8]
* pulE-3 (Geob_3587): type II secretion system ATPase PulE [K02454; EC 7.4.2.8]
* gspF (Geob_0894): general secretion pathway protein F [K02455]
* gspG (Geob_0893): general secretion pathway protein G [K02456]
* pulG (Geob_2649): general secretion pathway protein G [K02456]
* oxpG (Geob_2650): general secretion pathway protein G [K02456]
* gspH (Geob_0892): general secretion pathway protein H [K02457]
* gspI (Geob_0891): general secretion pathway protein I [K02458]
* gspJ (Geob_0890): general secretion pathway protein J [K02459]
* gspK (Geob_0889): general secretion pathway protein K [K02460]
* gspL (Geob_0888): general secretion pathway protein L [K02461]
* gspM (Geob_0887): general secretion pathway protein M [K02462]
* secA (Geob_3087): preprotein translocase, SecA subunit [K03070; EC 7.4.2.8]
* secD (Geob_3449): preprotein translocase subunit SecD [K03072]
* secE (Geob_3638): preprotein translocase, SecE subunit [K03073]
* secF (Geob_3448): preprotein translocase subunit SecF [K03074]
* secG (Geob_2900): preprotein translocase, SecG subunit [K03075]
* secY (Geob_3605): preprotein translocase, SecY subunit [K03076]
* ffh (Geob_1486): signal recognition particle protein [K03106; EC 3.6.5.4]
* ftsY (Geob_3595): signal recognition particle GTPase FtsY [K03110]
* pcmP (Geob_0110): sec-independent protein translocase protein TatA [K03116]
* tatB (Geob_1096): sec-independent protein translocase protein TatA [K03116]
* tatA (Geob_1230): sec-independent protein translocase protein TatA [K03116]
* fdnT (Geob_1638): sec-independent protein translocase protein TatA [K03116]
* tatC (Geob_3379): sec-independent protein translocase protein TatC [K03118]
* yajC (Geob_3450): preprotein translocase, YajC subunit [K03210]
* yidC (Geob_3838): preprotein translocase subunit YidC [K03217]
* Geob_3329: membrane fusion protein, hemolysin D [K11003]
* Geob_3322: ATP-binding cassette, subfamily B, bacterial HlyB/CyaB [K11004]
* Geob_0315: efflux pump, RND family, outer membrane protein [K12340]

Name of this pathway: Bacterial secretion system - Geotalea daltonii
KEGG pathway geo03070
Class: Environmental Information Processing > Membrane transport

Gram-negative bacteria secrete a wide range of proteins whose functions include biogenesis of organelles, such as pilli and flagella, nutrient acquisition, virulence, and efflux of drugs and other toxins. Six distinct secretion systems have been shown to mediate protein export through the inner and outer membranes of Gram-negative bacteria. These pathways are highly conserved throughout the Gram-negative bacterial species. In Gram-positive bacteria, secreted proteins are commonly translocated across the single membrane by the Sec pathway or the two-arginine (Tat) pathway.
